A KEGG organism pathway
Organism: Aquihabitans sp. G128 (Prokaryotes > Bacteria > Actinomycetota > Aquihabitans)
Projected from a reference pathway through KEGG orthologs, so not all of it need apply to this organism.

[Genes]
* nth (KSP35_07155): endonuclease III [K10773; EC 3.2.2.-, 4.2.99.18]
* ung (KSP35_14585): uracil-DNA glycosylase [K03648; EC 3.2.2.27]
* KSP35_23280: A/G-specific adenine glycosylase [K03575; EC 3.2.2.31]
* KSP35_03655: DNA-3-methyladenine glycosylase [K03652; EC 3.2.2.21]
* mutM (KSP35_01595): bifunctional DNA-formamidopyrimidine glycosylase/DNA-(apurinic or apyrimidinic site) lyase [K10563; EC 3.2.2.23, 4.2.99.18]
* KSP35_01715: hypothetical protein [K10563; EC 3.2.2.23, 4.2.99.18]
* KSP35_07555: hypothetical protein [K10563; EC 3.2.2.23, 4.2.99.18]
* KSP35_18975: hypothetical protein [K10563; EC 3.2.2.23, 4.2.99.18]
* KSP35_08245: hypothetical protein [K05522; EC 3.2.2.-, 4.2.99.18]
* KSP35_11595: hypothetical protein [K05522; EC 3.2.2.-, 4.2.99.18]
* KSP35_19765: hypothetical protein [K01247; EC 3.2.2.21]
* KSP35_04840: helix-turn-helix domain-containing protein [K13529; EC 3.2.2.21]
* KSP35_20830: DNA-3-methyladenine glycosylase I [K01246; EC 3.2.2.20]
* KSP35_01065: methyltransferase domain-containing protein [K03649; EC 3.2.2.28]
* KSP35_22185: uracil-DNA glycosylase [K21929; EC 3.2.2.27]
* xth (KSP35_06910): exodeoxyribonuclease III [K01142; EC 3.1.11.2]
* ligA (KSP35_10205): NAD-dependent DNA ligase LigA [K01972; EC 6.5.1.2]

This pathway is Base excision repair - Aquihabitans sp. G128.
KEGG pathway aqz03410
Class: Genetic Information Processing > Replication and repair
